Organism: Tarenaya hassleriana
Source: MapMan bin assignment (PLAZA 5.0)

Genes assigned to this bin (1):
- THA.LOC104805142

MapMan bin: RNA processing > messenger ribonucleoparticle (mRNP) export > mRNP remodeling > ATP-dependent helicase (DBP5/LOS4)
Identifier: 16.10.3.1
Parent bin: RNA processing > messenger ribonucleoparticle (mRNP) export > mRNP remodeling
